Organism: Zea mays
Source: MapMan bin assignment (MapMan store resource 537)

Nucleoporin (4):
LOC100276843, LOC103655932, Zm00001d041431, Zm00001d049879

Nucleoporin (1):
LOC100281505

MapMan bin: Protein translocation > nucleus > nuclear pore complex (NPC) > cytoplasmic filaments
Identifier: 23.5.1.7
Parent bin: Protein translocation > nucleus > nuclear pore complex (NPC)
Child terms with annotated genes: Protein translocation > nucleus > nuclear pore complex (NPC) > cytoplasmic filaments > nucleoporin (NUP214) (4); Protein translocation > nucleus > nuclear pore complex (NPC) > cytoplasmic filaments > nucleoporin (CG1) (1)
